Organism: Saccharum spontaneum
Source: MapMan bin assignment (PLAZA 5.0)

Genes assigned to this bin (3):
- Sspon.05G0013040-1A
- Sspon.05G0013040-2C
- Sspon.05G0013040-3D

MapMan bin: Photosynthesis > photophosphorylation > photosystem II > photosynthetic acclimation > non-photochemical quenching (NPQ) > qE/qZ-type quenching > xanthophyll cycle > violaxanthin de-epoxidase (VDE)
Identifier: 1.1.1.5.3.1.2.1
Parent bin: Photosynthesis > photophosphorylation > photosystem II > photosynthetic acclimation > non-photochemical quenching (NPQ) > qE/qZ-type quenching > xanthophyll cycle
